Exopolysaccharide biosynthesis - Staphylococcus auricularis
KEGG pathway saul00543
Organism: Staphylococcus auricularis (Prokaryotes > Bacteria > Bacilli > Staphylococcus)
The steps and any description are KEGG's general ones. This genome's genes are matched to them by orthology.
Class: Metabolism > Glycan biosynthesis and metabolism

Extracellular polysaccharides or exopolysaccharides (EPS) are diverse macromolecules synthesized by microorganisms and secreted into the surrounding environment. Major parts of biofilms for bacterial communities are formed by exopolysaccharides, such as colonic acid, alginate, Psl polysaccharide, poly-N-acetyl-glucosamine and vibrio polysaccharide. Other examples of EPSs include amylovoran and stewartan in plant-pathogenic bacteria, as well as industrially used xanthan.

## Genes
I6G39_09050: undecaprenyl/decaprenyl-phosphate alpha-N-acetylglucosaminyl 1-phosphate transferase [K02851; EC 2.7.8.33, 2.7.8.35]
cysE (I6G39_01700): serine O-acetyltransferase [K00640; EC 2.3.1.30]
